Chorismate biosynthesis in Teredinibacter turnerae T7901

Class: Metabolic intermediate biosynthesis. Proteins placed by automatic annotation (unreviewed entries).

Sub-pathway: chorismate from D-erythrose 4-phosphate and phosphoenolpyruvate
Step 1 of 7: 3-deoxy-7-phosphoheptulonate synthase (EC 2.5.1.54). Genes: TERTU_2129 (C5BJC2)
  D-erythrose 4-phosphate + phosphoenolpyruvate + H2O = 7-phospho-2-dehydro-3-deoxy-D-arabino-heptonate + phosphate [RHEA:14717]
Step 4 of 7: shikimate dehydrogenase (NADP(+)) (EC 1.1.1.25). Genes: aroE (TERTU_0043, C5BKQ6)
  shikimate + NADP(+) = 3-dehydroshikimate + NADPH + H(+) [RHEA:17737]
Step 5 of 7: shikimate kinase (EC 2.7.1.71). Genes: aroK_1 (TERTU_3580, C5BRJ8), aroK_2 (TERTU_3778, C5BST6)
  shikimate + ATP = 3-phosphoshikimate + ADP + H(+) [RHEA:13121]
Step 6 of 7: 3-phosphoshikimate 1-carboxyvinyltransferase (EC 2.5.1.19). Genes: aroA (TERTU_1384, C5BSJ3)
  3-phosphoshikimate + phosphoenolpyruvate = 5-O-(1-carboxyvinyl)-3-phosphoshikimate + phosphate [RHEA:21256]
